# Virion - Herpesvirus - Dendrobates tinctorius (dyeing poison frog)
KEGG pathway dtc03266
Organism: Dendrobates tinctorius (dyeing poison frog) (Eukaryotes > Animals > Amphibians > Anura)
Projected from a reference pathway through KEGG orthologs, so not all of it need apply to this organism.
Class: Genetic Information Processing > Information processing in viruses

Genes:
* IDE (141059730): insulysin [K01408; EC 3.4.24.56]
* TNFRSF14 (141097878): tumor necrosis factor receptor superfamily member 14 [K05152]
* NECTIN1 (141082529): poliovirus receptor-related protein 1 [K06081]
* NECTIN2 (141085441): poliovirus receptor-related protein 1 [K06081]
* 141091515: poliovirus receptor-related protein 1 [K06081]
* ITGA5 (141049648): integrin alpha 5 [K06484]
* ITGB3 (141096005): integrin beta 3 [K06493]
* IGF2R (141063580): insulin-like growth factor 2 receptor [K06564]
